Pathway: Hippo signaling pathway - fly - Anguilla rostrata (American eel)
KEGG pathway arot04391
Organism: Anguilla rostrata (American eel) (Eukaryotes > Animals > Fishes > other Teleostei)
Derived from the reference map by orthology, which does not show that the pathway is active here.
Class: Environmental Information Processing > Signal transduction

Interactions and regulation (reference wiring, genes placed by orthology)
  Key: -> activation, -| inhibition, => induced expression, =| repressed expression, --- binding, -+- dissociation, ..> indirect effect, -/- lost interaction, ... state change.
  fjx1 -| dchs1a/dchs2/dchs1b
  dchs1a/dchs2/dchs1b --- fat4/135235722 [FAT4]
  csnk1e/135243096 [CSNK1E] -> fat4/135235722 [FAT4] (phosphorylation)
  lix1l -> fat4/135235722 [FAT4]
  actb1/135244170 [ACTB_G1] -| lats2/lats1 (indirect effect)
  lats2/lats1 -| 135236579 [YAP1] (phosphorylation)
  rerea/135235352 [RERE] --- fat4/135235722 [FAT4]
  fjx1 -> fat4/135235722 [FAT4]
  mapk10 group (mapk10, mapk8a, mapk8b, mapk9, 135263627 [JNK]) -| lats2/lats1 (indirect effect)
  nf2b/nf2a --- wwc1
  nf2b/nf2a -> sav1
  wwc1 -> sav1
  the complex of 135236579 [YAP1] + tead3a group (tead3a, tead1a, tead1b, 135237270 [TEAD], 135245923 [TEAD], 135259856 [TEAD]) => ccne1/ccne2; wwc1; fjx1; wnt1
  wtip group (wtip, ajuba, limd1a, 135255236 [AJUBA]) -| sav1; lats2/lats1

Genes
  wnt1 (135234410): wingless-type MMTV integration site family, member 1 [K03209]
  ppp2r1bb (135235696): serine/threonine-protein phosphatase 2A regulatory subunit A [K03456]
  ppp2r1ba (135263233): serine/threonine-protein phosphatase 2A regulatory subunit A [K03456]
  pard3aa (135253273): partitioning defective protein 3 [K04237]
  135260451: partitioning defective protein 3 [K04237]
  135239845: serine/threonine-protein phosphatase 2A 55 kDa regulatory subunit B alpha isoform-like isoform X1 [K04354]
  135249774: serine/threonine-protein phosphatase 2A 55 kDa regulatory subunit B beta isoform isoform X1 [K04354]
  135233540: serine/threonine-protein phosphatase 2A catalytic subunit [K04382; EC 3.1.3.16]
  ppp2cb (135238977): serine/threonine-protein phosphatase 2A catalytic subunit [K04382; EC 3.1.3.16]
  135250235: serine/threonine-protein phosphatase 2A catalytic subunit [K04382; EC 3.1.3.16]
  ppp2cab (135262668): serine/threonine-protein phosphatase 2A catalytic subunit [K04382; EC 3.1.3.16]
  mapk10 (135240011): mitogen-activated protein kinase 8/9/10 (c-Jun N-terminal kinase) [K04440; EC 2.7.11.24]
  mapk8a (135245359): mitogen-activated protein kinase 8/9/10 (c-Jun N-terminal kinase) [K04440; EC 2.7.11.24]
  mapk8b (135247410): mitogen-activated protein kinase 8/9/10 (c-Jun N-terminal kinase) [K04440; EC 2.7.11.24]
  mapk9 (135249826): mitogen-activated protein kinase 8/9/10 (c-Jun N-terminal kinase) [K04440; EC 2.7.11.24]
  135263627: mitogen-activated protein kinase 8/9/10 (c-Jun N-terminal kinase) [K04440; EC 2.7.11.24]
  smad1 (135254789): mothers against decapentaplegic homolog 1 [K04676]
  135235352: arginine-glutamic acid dipeptide repeats protein [K05628]
  rerea (135237683): arginine-glutamic acid dipeptide repeats protein [K05628]
  135244170: actin beta/gamma 1 [K05692]
  actb1 (135248212): actin beta/gamma 1 [K05692]
  pals1a (135253332): MAGUK p55 subfamily member 5 [K06091]
  pard6b (135234029): partitioning defective protein 6 [K06093]
  135237638: partitioning defective protein 6 [K06093]
  pard6a (135254844): partitioning defective protein 6 [K06093]
  135260912: partitioning defective protein 6 [K06093]
  pard6gb (135261678): partitioning defective protein 6 [K06093]
  ccne1 (135242028): G1/S-specific cyclin-E1 [K06626]
  ccne2 (135256770): G1/S-specific cyclin-E1 [K06626]
  ywhae1 (135263444): 14-3-3 protein epsilon [K06630]
  135239375: MOB kinase activator 1A-like [K06685]
  mob1a (135264578): MOB kinase activator 1A [K06685]
  lats2 (135241352): serine/threonine-protein kinase LATS1/2 [K08791; EC 2.7.11.1]
  lats1 (135257374): serine/threonine-protein kinase LATS1/2 [K08791; EC 2.7.11.1]
  135243096: casein kinase 1, epsilon [K08960; EC 2.7.11.1]
  csnk1e (135248860): casein kinase 1, epsilon [K08960; EC 2.7.11.1]
  tead3a (135234953): transcriptional enhancer factor [K09448]
  135237270: transcriptional enhancer factor [K09448]
  tead1a (135241490): transcriptional enhancer factor [K09448]
  135245923: transcriptional enhancer factor [K09448]
  tead1b (135255541): transcriptional enhancer factor [K09448]
  135259856: transcriptional enhancer factor [K09448]
  135238785: Ras association domain-containing protein 2/4 [K09851]
  rassf4a (135244705): Ras association domain-containing protein 2/4 [K09851]
  135264898: Ras association domain-containing protein 2/4 [K09851]
  tp63 (135252554): tumor protein p63 [K10149]
  135256509: tumor protein p63 [K10149]
  dlg1a (135252273): disks large protein 1 [K12076]
  135257956: disks large protein 1 [K12076]
  scrib (135252660): protein scribble [K16175]
  135260308: protein scribble [K16175]
  dchs1a (135236019): protocadherin-16/23 [K16507]
  dchs2 (135254816): protocadherin-16/23 [K16507]
  dchs1b (135264049): protocadherin-16/23 [K16507]
  135235722: protocadherin Fat 4 [K16669]
  fat4 (135259505): protocadherin Fat 4 [K16669]
  lix1l (135260420): LIX1-like protein [K16673]
  fjx1 (135242630): four-jointed box protein 1 [K16674]
  135252446: palmitoyltransferase ZDHHC14/18 [K16675; EC 2.3.1.225]
  zdhhc18a (135254526): palmitoyltransferase ZDHHC14/18 [K16675; EC 2.3.1.225]
  135257269: palmitoyltransferase ZDHHC14/18 [K16675; EC 2.3.1.225]
  zdhhc18b (135261624): palmitoyltransferase ZDHHC14/18 [K16675; EC 2.3.1.225]
  lpp (135252551): lipoma-prefererred partner [K16676]
  135256511: lipoma-prefererred partner [K16676]
  wtip (135241792): LIM domain-containing protein [K16682]
  135255236: LIM domain-containing protein [K16682]
  ajuba (135258713): LIM domain-containing protein [K16682]
  limd1a (135259504): LIM domain-containing protein [K16682]
  nf2b (135263378): merlin [K16684]
  nf2a (135264788): merlin [K16684]
  wwc1 (135262381): protein KIBRA [K16685]
  sav1 (135247491): scaffold protein salvador [K16686]
  135236579: transcriptional coactivator YAP1-like [K16687]
  dlg5a (135243066): discs large protein 5 [K24050]
